L-serine biosynthesis in Oricola cellulosilytica

Class: Amino-acid biosynthesis. Proteins placed by automatic annotation (unreviewed entries).

Sub-pathway: L-serine from 3-phospho-D-glycerate
Step 1 of 3: phosphoglycerate dehydrogenase (EC 1.1.1.95); 2-oxoglutarate reductase (EC 1.1.1.399). Genes: E0D97_07820 (A0A4V2MNZ5)
  (2R)-3-phosphoglycerate + NAD(+) = 3-phosphooxypyruvate + NADH + H(+) [RHEA:12641]
  (R)-2-hydroxyglutarate + NAD(+) = 2-oxoglutarate + NADH + H(+) [RHEA:49612]
Step 2 of 3: phosphoserine transaminase (EC 2.6.1.52). Genes: E0D97_07825 (A0A4R0PFJ0)
  O-phospho-L-serine + 2-oxoglutarate = 3-phosphooxypyruvate + L-glutamate [RHEA:14329]
Step 3 of 3: phosphoserine phosphatase (EC 3.1.3.3). Genes: serB (E0D97_06515, A0A4R0PFL1)
  O-phospho-L-serine + H2O = L-serine + phosphate [RHEA:21208]
  O-phospho-D-serine + H2O = D-serine + phosphate [RHEA:24873]
